# Amino acid metabolism > biosynthesis > shikimate family > phenylalanine and tyrosine

Organism: Oryza brachyantha
Source: MapMan bin assignment (PLAZA 5.0)

Amino acid metabolism > biosynthesis > shikimate family > phenylalanine and tyrosine > chorismate mutase (4):
- LOC102707073 (chorismate mutase 1, chloroplastic-like)
- LOC102714259 (chorismate mutase 2, cytosolic-like)
- OB12G23710
- LOC102721295 (chorismate mutase 2, cytosolic-like)

Amino acid metabolism > biosynthesis > shikimate family > phenylalanine and tyrosine > prephenate aminotransferase (PPA-AT) (1):
LOC102703547

Amino acid metabolism > biosynthesis > shikimate family > phenylalanine and tyrosine > arogenate dehydrogenase (ADH) (3):
- OB06G34760
- LOC102706391 (arogenate dehydrogenase 2, chloroplastic-like)
- LOC102716604 (arogenate dehydrogenase 2, chloroplastic-like)

Amino acid metabolism > biosynthesis > shikimate family > phenylalanine and tyrosine > arogenate dehydratase (ADT) (5):
- OB12G24750
- OB07G21810
- LOC102702828 (arogenate dehydratase 2-like)
- LOC102720319 (arogenate dehydratase/prephenate dehydratase 6, chloroplastic-like)
- LOC102721007 (arogenate dehydratase 2-like)

Identifier: 4.1.5.2
Parent bin: Amino acid metabolism > biosynthesis > shikimate family
Child terms with annotated genes: Amino acid metabolism > biosynthesis > shikimate family > phenylalanine and tyrosine > chorismate mutase (4); Amino acid metabolism > biosynthesis > shikimate family > phenylalanine and tyrosine > prephenate aminotransferase (PPA-AT) (1); Amino acid metabolism > biosynthesis > shikimate family > phenylalanine and tyrosine > arogenate dehydrogenase (ADH) (3); Amino acid metabolism > biosynthesis > shikimate family > phenylalanine and tyrosine > arogenate dehydratase (ADT) (5)
